Peptidoglycan biosynthesis - Virgibacillus natechei
KEGG pathway vnt00550
Organism: Virgibacillus natechei (Prokaryotes > Bacteria > Bacilli > Virgibacillus)
Projected from a reference pathway through KEGG orthologs, so not all of it need apply to this organism.
Only part of this genome's gene assignments is listed here.
Class: Metabolism > Glycan biosynthesis and metabolism

Peptidoglycan is a macromolecule made of long aminosugar strands cross-linked by short peptides. It forms the cell wall in bacteria surrounding the cytoplasmic membrane. The glycan strands are typically comprised of repeating N-acetylglucosamine (GlcNAc) and N-acetylmuramic acid (MurNAc) disaccharides. Each MurNAc is linked to a peptide of three to five amino acid residues. Disaccharide subunits are first assembled on the cytoplasmic side of the bacterial membrane on a polyisoprenoid anchor (lipid I and II). Polymerization of disaccharide subunits by transglycosylases and cross-linking of glycan strands by transpeptidases occur on the other side of the membrane. Bacterial cell wall biosynthesis inhibitors form a major class of antibiotics.

Reactions
- UDP-N-acetyl-alpha-D-glucosamine => UDP-N-acetyl-3-(1-carboxyvinyl)-D-glucosamine. Phosphoenolpyruvate + UDP-N-acetyl-alpha-D-glucosamine <=> UDP-N-acetyl-3-(1-carboxyvinyl)-D-glucosamine + Orthophosphate (R00660, EC 2.5.1.7). Catalysed by UDP-N-acetylglucosamine 1-carboxyvinyltransferase: murA (OLD84_17080), OLD84_17270.
- UDP-N-acetyl-3-(1-carboxyvinyl)-D-glucosamine => UDP-N-acetylmuramate. UDP-N-acetylmuramate + NAD+ <=> UDP-N-acetyl-3-(1-carboxyvinyl)-D-glucosamine + NADH + H+ (R03191, EC 1.3.1.98). Catalysed by UDP-N-acetylmuramate dehydrogenase: murB (OLD84_03625).
- UDP-N-acetylmuramate => UDP-N-acetylmuramoyl-L-alanine. ATP + UDP-N-acetylmuramate + L-Alanine <=> ADP + Orthophosphate + UDP-N-acetylmuramoyl-L-alanine (R03193, EC 6.3.2.8). Catalysed by UDP-N-acetylmuramate--alanine ligase: murC (OLD84_12205).
- UDP-N-acetylmuramoyl-L-alanine => UDP-N-acetylmuramoyl-L-alanyl-D-glutamate. ATP + UDP-N-acetylmuramoyl-L-alanine + D-Glutamate <=> ADP + Orthophosphate + UDP-N-acetylmuramoyl-L-alanyl-D-glutamate (R02783, EC 6.3.2.9). Catalysed by UDP-N-acetylmuramoylalanine--D-glutamate ligase: murD (OLD84_08580).
- UDPMurNAc(oyl-L-Ala-D-gamma-Glu-L-Lys-D-Ala-D-Ala) + di-trans,poly-cis-Undecaprenyl phosphate => MurAc(oyl-L-Ala-D-gamma-Glu-L-Lys-D-Ala-D-Ala)-diphospho-undecaprenol. UDPMurNAc(oyl-L-Ala-D-gamma-Glu-L-Lys-D-Ala-D-Ala) + di-trans,poly-cis-Undecaprenyl phosphate <=> UMP + MurAc(oyl-L-Ala-D-gamma-Glu-L-Lys-D-Ala-D-Ala)-diphospho-undecaprenol (R05629, EC 2.7.8.13). Catalysed by phospho-N-acetylmuramoyl-pentapeptide-transferase: mraY (OLD84_08575).
- MurAc(oyl-L-Ala-D-gamma-Glu-L-Lys-D-Ala-D-Ala)-diphospho-undecaprenol => Undecaprenyl-diphospho-N-acetylmuramoyl-(N-acetylglucosamine)-L-alanyl-gamma-D-glutamyl-L-lysyl-D-alanyl-D-alanine. MurAc(oyl-L-Ala-D-gamma-Glu-L-Lys-D-Ala-D-Ala)-diphospho-undecaprenol + UDP-N-acetyl-alpha-D-glucosamine <=> Undecaprenyl-diphospho-N-acetylmuramoyl-(N-acetylglucosamine)-L-alanyl-gamma-D-glutamyl-L-lysyl-D-alanyl-D-alanine + UDP (R05662, EC 2.4.1.227). Catalysed by UDP-N-acetylglucosamine--N-acetylmuramyl-(pentapeptide) pyrophosphoryl-undecaprenol N-acetylglucosamine transferase: OLD84_06795.
- UDP-N-acetylmuramoyl-L-alanyl-D-glutamyl-6-carboxy-L-lysyl-D-alanyl-D-alanine + di-trans,poly-cis-Undecaprenyl phosphate => Undecaprenyl-diphospho-N-acetylmuramoyl-L-alanyl-D-glutamyl-meso-2,6-diaminopimeloyl-D-alanyl-D-alanine. UDP-N-acetylmuramoyl-L-alanyl-D-glutamyl-6-carboxy-L-lysyl-D-alanyl-D-alanine + di-trans,poly-cis-Undecaprenyl phosphate <=> UMP + Undecaprenyl-diphospho-N-acetylmuramoyl-L-alanyl-D-glutamyl-meso-2,6-diaminopimeloyl-D-alanyl-D-alanine (R05630, EC 2.7.8.13). Catalysed by phospho-N-acetylmuramoyl-pentapeptide-transferase: mraY.
- Undecaprenyl-diphospho-N-acetylmuramoyl-L-alanyl-D-glutamyl-meso-2,6-diaminopimeloyl-D-alanyl-D-alanine => Undecaprenyl-diphospho-N-acetylmuramoyl-(N-acetylglucosamine)-L-alanyl-D-glutamyl-meso-2,6-diaminopimeloyl-D-alanyl-D-alanine. Undecaprenyl-diphospho-N-acetylmuramoyl-L-alanyl-D-glutamyl-meso-2,6-diaminopimeloyl-D-alanyl-D-alanine + UDP-N-acetyl-alpha-D-glucosamine <=> Undecaprenyl-diphospho-N-acetylmuramoyl-(N-acetylglucosamine)-L-alanyl-D-glutamyl-meso-2,6-diaminopimeloyl-D-alanyl-D-alanine + UDP (R05032, EC 2.4.1.227). Catalysed by UDP-N-acetylglucosamine--N-acetylmuramyl-(pentapeptide) pyrophosphoryl-undecaprenol N-acetylglucosamine transferase: OLD84_06795.
- UDP-N-acetyl-3-(1-carboxyvinyl)-D-glucosamine => UDP-N-acetylmuramate. UDP-N-acetylmuramate + NADP+ <=> UDP-N-acetyl-3-(1-carboxyvinyl)-D-glucosamine + NADPH + H+ (R03192, EC 1.3.1.98). Catalysed by UDP-N-acetylmuramate dehydrogenase: murB.
- D-Alanine <=> D-Alanyl-D-alanine. ATP + 2 D-Alanine <=> ADP + Orthophosphate + D-Alanyl-D-alanine (R01150, EC 6.3.2.4). Catalysed by D-alanine-D-alanine ligase: ddlA (OLD84_03340).
- di-trans,poly-cis-Undecaprenyl diphosphate => di-trans,poly-cis-Undecaprenyl phosphate. di-trans,poly-cis-Undecaprenyl diphosphate + H2O <=> di-trans,poly-cis-Undecaprenyl phosphate + Orthophosphate (R05627, EC 3.6.1.27). Catalysed by undecaprenyl-diphosphatase: OLD84_07285.

Other genes on the map
- spoVE (OLD84_08585): peptidoglycan glycosyltransferase [K03588; EC 2.4.99.28]
- ftsW (OLD84_13715): peptidoglycan glycosyltransferase [K03588; EC 2.4.99.28]
- OLD84_10040: PBP1A family penicillin-binding protein [K05366; EC 2.4.99.28, 3.4.16.4]
- dacB (OLD84_19015): serine-type D-Ala-D-Ala carboxypeptidase/endopeptidase (penicillin-binding protein 4) [K07259; EC 3.4.16.4, 3.4.21.-]
- OLD84_07110: penicillin-binding protein [K12555; EC 2.4.99.28, 3.4.16.4]
